AMP biosynthesis via salvage pathway in Nocardioides ganghwensis

Class: Purine metabolism. Proteins placed by automatic annotation (unreviewed entries).

Sub-pathway: AMP from ADP
Step 1 of 1: adenylate kinase (EC 2.7.4.3). Genes: adk (EUA07_02355, A0A4Q2SJZ9)
  AMP + ATP = 2 ADP [RHEA:12973]

Sub-pathway: AMP from adenine
Step 1 of 1: adenine phosphoribosyltransferase (EC 2.4.2.7). Genes: apt (EUA07_10885, A0A4Q2SB82)
  AMP + diphosphate = 5-phospho-alpha-D-ribose 1-diphosphate + adenine [RHEA:16609]
